AGORA2 Streptococcus gallolyticus subsp gallolyticus ATCC BAA 2069: Vitamin B12 metabolism
Organism: Streptococcus gallolyticus subsp gallolyticus ATCC BAA 2069
6 reactions.

1. Cobinamide adenyltransferase, EC 2.5.1.17
   ATP + Cobinamide + H+ <-> Adenosyl cobinamide + triphosphate(5-)  (cytosol)
   MetaNetX MNXR81868

2. Adenosyl cobinamide kinase (GTP), EC 2.7.1.156
   Adenosyl cobinamide + GTP -> Adenosyl cobinamide phosphate + GDP + H+  (cytosol)
   MetaNetX MNXR85460

3. Adenosyl cobinamide phosphate guanyltransferase, EC 2.7.1.156
   Adenosyl cobinamide phosphate + GTP + H+ -> Adenosine-GDP-cobinamide + Diphosphate  (cytosol)
   MetaNetX MNXR356

4. Adenosylcobalamin 5-phosphate synthase, EC 3.1.3.73
   Adenosine-GDP-cobinamide + N1-(alpha-D-ribosyl)-5,6-dimethylbenzimidazole -> Adenosylcobalamin + GMP + H+  (cytosol)
   MetaNetX MNXR81563

5. Oxygen Independent coproporphyrinogen-III oxidase, EC 1.3.99.22
   2 S-Adenosyl-L-methionine + Coproporphyrinogen III -> 2 CO2 + 2 5-Deoxyadenosine + 2 L-methionine + Protoporphyrinogen IX  (cytosol)
   MetaNetX MNXR1273

6. alpha-ribazole 5-phosphate phosphatase, EC 3.1.3.-
   N1-(5-Phospho-alpha-D-ribosyl)-5,6-dimethylbenzimidazole + H2O -> phosphate + N1-(alpha-D-ribosyl)-5,6-dimethylbenzimidazole  (cytosol)
   MetaNetX MNXR4671